Organism: Sphaerobolus stellatus SS14. Proteins placed by automatic annotation (unreviewed entries).

Other members. Genes: M422DRAFT_38149 (A0A0C9UMQ6)

Pathway: fatty acid beta-oxidation (lipid metabolism) in Sphaerobolus stellatus SS14.
